A KEGG organism pathway
Organism: Shewanella avicenniae (Prokaryotes > Bacteria > other Gammaproteobacteria > Shewanella)
Derived from the reference map by orthology, which does not show that the pathway is active here.
Only part of this genome's gene assignments is listed here.

## Interactions and regulation (reference wiring, genes placed by orthology)
* moaD binds moeB.
* moaD activates moaE.
* tusB activates tusC.
* tusA activates tusD.
* tusD activates tusC.

## Genes
* mnmA (JYB87_10430): tRNA-uridine 2-sulfurtransferase [K00566; EC 2.8.1.13]
* thiI (JYB87_05825): tRNA uracil 4-sulfurtransferase [K03151; EC 2.8.1.4]
* moaE (JYB87_00810): molybdopterin synthase catalytic subunit [K03635; EC 2.8.1.12]
* moaD (JYB87_00805): sulfur-carrier protein [K03636]
* moaC (JYB87_00800): cyclic pyranopterin monophosphate synthase [K03637; EC 4.6.1.17]
* moaA (JYB87_00795): GTP 3',8-cyclase [K03639; EC 4.1.99.22]
* mog (JYB87_18120): molybdopterin adenylyltransferase [K03831; EC 2.7.7.75]
* tusA (JYB87_00040): tRNA 2-thiouridine synthesizing protein A [K04085; EC 2.8.1.-]
* tusD (JYB87_08865): tRNA 2-thiouridine synthesizing protein D [K07235; EC 2.8.1.-]
* tusC (JYB87_08860): tRNA 2-thiouridine synthesizing protein C [K07236]
* tusB (JYB87_08855): tRNA 2-thiouridine synthesizing protein B [K07237]
* moeB (JYB87_01040): molybdopterin-synthase adenylyltransferase [K21029; EC 2.7.7.80]

This pathway is Sulfur relay system - Shewanella avicenniae.
KEGG pathway savi04122
Class: Genetic Information Processing > Folding, sorting and degradation

Ubiquitin and ubiquitin-like proteins (Ubls) are signalling messengers that control many cellular functions, such as cell proliferation, apoptosis, and DNA repair. It is suggested that Ub-protein modification evolved from prokaryotic sulfurtransfer systems. Molybdenum cofactor (Moco) and thiamin are sulfur-containing cofactors whose biosynthesis includes a key sulfur transfer step that uses unique sulfur carrier proteins, MoaD and ThiS. Ubiquitin, MoaD, and ThiS are all structurally related proteins whose C-termini are activated through adenylation by homologous E1-like enzymes. s2T biosynthesis may share similar chemistry with Moco and thiamin synthesis. In Saccharomyces cerevisiae, Urm1 and Uba4 function as part of a ubl protein conjugation system, though they have sequence homology to bacterial sulfur-transfer enzymes and the ability to function in sulfur transfer.
